L-threonine biosynthesis in [Bacteroides] pectinophilus ATCC 43243

Class: Amino-acid biosynthesis. Proteins placed by automatic annotation (unreviewed entries).

Sub-pathway: L-threonine from L-aspartate
Step 1 of 5: aspartate kinase (EC 2.7.2.4). Genes: BACPEC_00170 (B7ANB7)
  L-aspartate + ATP = 4-phospho-L-aspartate + ADP [RHEA:23776]
Step 3 of 5: homoserine dehydrogenase (EC 1.1.1.3). Genes: BACPEC_00169 (B7ANB6)
  L-homoserine + NADP(+) = L-aspartate 4-semialdehyde + NADPH + H(+) [RHEA:15761]
